MapMan bin: Chromatin organisation > nucleosome remodeling > SWI/SNF chromatin remodeling complexes > core modules
Species: Chenopodium quinoa
Database: MapMan bin assignment (PLAZA 5.0)
Identifier: 12.4.1.1
Parent bin: Chromatin organisation > nucleosome remodeling > SWI/SNF chromatin remodeling complexes
Child terms with annotated genes: Chromatin organisation > nucleosome remodeling > SWI/SNF chromatin remodeling complexes > core modules > ATPase component SYD/BRM/MINU (6); Chromatin organisation > nucleosome remodeling > SWI/SNF chromatin remodeling complexes > core modules > component SWI3 (9); Chromatin organisation > nucleosome remodeling > SWI/SNF chromatin remodeling complexes > core modules > component SWP73 (6); Chromatin organisation > nucleosome remodeling > SWI/SNF chromatin remodeling complexes > core modules > component ARP7 (2); Chromatin organisation > nucleosome remodeling > SWI/SNF chromatin remodeling complexes > core modules > component BSH (2)

Chromatin organisation > nucleosome remodeling > SWI/SNF chromatin remodeling complexes > core modules > ATPase component SYD/BRM/MINU (6):
AUR62042659, LOC110731554, LOC110714474, AUR62040387, AUR62038085, AUR62038161

Chromatin organisation > nucleosome remodeling > SWI/SNF chromatin remodeling complexes > core modules > component SWI3 (9):
LOC110705067 AUR62024095 AUR62029578 LOC110720806 LOC110737988 AUR62038849 LOC110698482 AUR62035171 AUR62023537

Chromatin organisation > nucleosome remodeling > SWI/SNF chromatin remodeling complexes > core modules > component SWP73 (6):
AUR62003495, AUR62017817, AUR62025931, AUR62029628, AUR62029629, LOC110709727

Chromatin organisation > nucleosome remodeling > SWI/SNF chromatin remodeling complexes > core modules > component ARP7 (2):
LOC110725207, LOC110714156

Chromatin organisation > nucleosome remodeling > SWI/SNF chromatin remodeling complexes > core modules > component BSH (2):
AUR62023666, LOC110717571
